Protein biosynthesis > organelle machinery > plastidial ribosome > small ribosomal subunit proteome > component psPSRP4
Capsicum annuum, MapMan bin assignment (PLAZA 5.0)

Identifier: 17.7.2.2.24
Parent bin: Protein biosynthesis > organelle machinery > plastidial ribosome > small ribosomal subunit proteome

Genes assigned to this bin (1):
- CAN.G503.7
